Organism: Brachypodium distachyon
Source: PlantRegMap
Method: promoter motif matches that lie in conserved elements or pass the FunTFBS conservation filter

Targets with a functional binding site (FunTFBS) (49):
Bradi1g05890, Bradi1g11430, Bradi1g12095, Bradi1g18430, Bradi1g27402, Bradi1g47150, Bradi1g47160, Bradi1g47175, Bradi1g47180, Bradi1g78105, Bradi2g00530, Bradi2g00590, Bradi2g02270, Bradi2g04110, Bradi2g15650, Bradi2g20820, Bradi2g40807, Bradi2g45143, Bradi2g55340, Bradi2g56665, Bradi2g59400, Bradi2g60300, Bradi3g01830, Bradi3g05750, Bradi3g06080,
Bradi3g14096, Bradi3g15220, Bradi3g16530, Bradi3g16758, Bradi3g20770, Bradi3g26697, Bradi3g30595, Bradi3g33300, Bradi3g39370, Bradi3g46316, Bradi3g47110, Bradi3g53227, Bradi3g53233, Bradi4g20580, Bradi4g22015, Bradi4g22220, Bradi4g23967, Bradi4g38646, Bradi4g42646, Bradi5g03640, Bradi5g10666, Bradi5g16720, Bradi5g26238, Bradi5g27590

Targets with a motif in a conserved element (192):
Bradi3g46530, Bradi5g24670, Bradi1g55740, Bradi3g02993, Bradi3g56870, Bradi2g58760, Bradi1g51242, Bradi3g36697, Bradi5g16230, Bradi4g22730, Bradi2g40956, Bradi2g52920, Bradi3g57342, Bradi3g19929, Bradi2g42940, Bradi2g15490, Bradi3g03430, Bradi1g62857, Bradi1g55440, Bradi3g05210, Bradi1g13765, Bradi3g24414, Bradi2g35671, Bradi3g29990, Bradi3g30763,
Bradi2g04003, Bradi1g24330, Bradi4g08167, Bradi1g20550, Bradi2g26547, Bradi1g75700, Bradi1g49707, Bradi5g11880, Bradi1g44957, Bradi2g34580, Bradi3g57263, Bradi2g22535, Bradi1g25320, Bradi1g45710, Bradi1g47290, Bradi2g49510, Bradi2g01200, Bradi2g17390, Bradi3g14390, Bradi3g48530, Bradi4g01972, Bradi4g31930, Bradi1g60860, Bradi3g44194, Bradi3g10650,
Bradi1g76130, Bradi2g62257, Bradi1g69510, Bradi5g12781, Bradi1g66120, Bradi3g51610, Bradi3g37890, Bradi3g41460, Bradi2g40060, Bradi2g50550, Bradi1g34335, Bradi1g24210, Bradi3g56700, Bradi2g45880, Bradi3g54520, Bradi1g05630, Bradi2g33487, Bradi4g02980, Bradi2g15420, Bradi3g38840, Bradi4g24950, Bradi2g54240, Bradi1g26400, Bradi1g02680, Bradi1g24910,
Bradi2g46490, Bradi2g35467, Bradi1g66163, Bradi2g47050, Bradi5g08510, Bradi1g43680, Bradi2g53630, Bradi3g18750, Bradi3g53253, Bradi1g09940, Bradi3g27667, Bradi3g48720, Bradi3g52096, Bradi4g06505, Bradi1g37480, Bradi3g55170, Bradi1g73770, Bradi2g09450, Bradi1g04140, Bradi3g49260, Bradi5g14720, Bradi4g01610, Bradi3g14590, Bradi1g25390, Bradi1g13760,
Bradi1g09300, Bradi1g67190, Bradi1g57070, Bradi4g03477, Bradi1g42800, Bradi1g73150, Bradi1g64060, Bradi3g04460, Bradi1g37876, Bradi1g18880, Bradi4g41880, Bradi4g31140, Bradi4g43900, Bradi2g45140, Bradi2g25070, Bradi3g16480, Bradi4g05940, Bradi3g11180, Bradi1g11876, Bradi4g36507, Bradi2g06730, Bradi2g42190, Bradi1g38974, Bradi3g53220, Bradi4g05930,
Bradi1g71480, Bradi3g13650, Bradi3g57820, Bradi5g20700, Bradi1g64927, Bradi3g11110, Bradi4g05860, Bradi3g24417, Bradi2g43400, Bradi2g40703, Bradi2g17879, Bradi3g00852, Bradi1g64110, Bradi4g27334, Bradi3g29460, Bradi2g01090, Bradi3g17090, Bradi3g49250, Bradi3g49797, Bradi2g53640, Bradi1g70933, Bradi1g54180, Bradi4g27002, Bradi1g35105, Bradi2g01217,
Bradi2g40980, Bradi4g08052, Bradi1g19042, Bradi1g75241, Bradi1g17790, Bradi2g52930, Bradi2g20370, Bradi2g07890, Bradi2g04460, Bradi2g08287, Bradi1g42680, Bradi1g15120, Bradi3g33070, Bradi2g40870, Bradi1g44920, Bradi3g13393, Bradi5g27720, Bradi1g64232, Bradi4g30797, Bradi4g33323, Bradi2g12680, Bradi1g66673, Bradi3g05220, Bradi2g38590, Bradi2g20347,
Bradi2g02950, Bradi5g10230, Bradi1g72960, Bradi2g25507, Bradi2g56557, Bradi1g01820, Bradi4g16280, Bradi2g57650, Bradi2g24040, Bradi1g75542, Bradi2g08540, Bradi5g26060, Bradi4g34810, Bradi1g70610, Bradi2g46120, Bradi1g07463, Bradi1g24325

Regulon: Bradi5g15760 targets
